MapMan bin: Photosynthesis > photophosphorylation > cytochrome b6/f complex > assembly > CCB cytochrome b6 maturation system (system IV) > CCB2 component
Species: Arabidopsis thaliana
Database: MapMan bin assignment (Mercator4 X4, Ensembl Plants 39)
Identifier: 1.1.2.9.1.2
Parent bin: Photosynthesis > photophosphorylation > cytochrome b6/f complex > assembly > CCB cytochrome b6 maturation system (system IV)

Genes assigned to this bin (1):
- HCF208 (chaperone (DUF2930))
